L-methionine biosynthesis via salvage pathway in Geomesophilobacter sediminis

Class: Amino-acid biosynthesis. Proteins placed by automatic annotation (unreviewed entries).

Sub-pathway: S-methyl-5-thio-alpha-D-ribose 1-phosphate from S-methyl-5'-thioadenosine (phosphorylase route)
Step 1 of 1: S-methyl-5'-thioadenosine phosphorylase (EC 2.4.2.28). Genes: mtnP (JFN93_00675, A0A8J7IZ07)
  S-methyl-5'-thioadenosine + phosphate = 5-(methylsulfanyl)-alpha-D-ribose 1-phosphate + adenine [RHEA:11852]

Sub-pathway: L-methionine from S-methyl-5-thio-alpha-D-ribose 1-phosphate
Step 1 of 6: S-methyl-5-thioribose-1-phosphate isomerase (EC 5.3.1.23). Genes: mtnA (JFN93_08065, A0A8J7JCP7)
  5-(methylsulfanyl)-alpha-D-ribose 1-phosphate = 5-(methylsulfanyl)-D-ribulose 1-phosphate [RHEA:19989]
